# Nicotinate and nicotinamide metabolism - Halobacillus litoralis
KEGG pathway hli00760
Organism: Halobacillus litoralis (Prokaryotes > Bacteria > Bacilli > Halobacillus)
Projected from a reference pathway through KEGG orthologs, so not all of it need apply to this organism.
Class: Metabolism > Metabolism of cofactors and vitamins

## NAD biosynthesis, aspartate => quinolinate => NAD (module M00115, complete in this genome)
(1) L-Aspartate => Iminoaspartate. L-Aspartate + Oxygen <=> Iminoaspartate + Hydrogen peroxide (R00481, EC 1.4.3.16). Catalysed by L-aspartate oxidase: HLI_10150.
(2) Iminoaspartate => Quinolinate. Quinolinate + 2 H2O + Orthophosphate <=> Iminoaspartate + Glycerone phosphate (R04292, EC 2.5.1.72). Catalysed by quinolinate synthase: HLI_10160.
(3) Quinolinate => Nicotinate D-ribonucleotide. Nicotinate D-ribonucleotide + Diphosphate + CO2 <=> Quinolinate + 5-Phospho-alpha-D-ribose 1-diphosphate (R03348, EC 2.4.2.19). Catalysed by nicotinate-nucleotide pyrophosphorylase (carboxylating): HLI_10155.
(4) Nicotinate D-ribonucleotide <=> Deamino-NAD+. ATP + Nicotinate D-ribonucleotide <=> Diphosphate + Deamino-NAD+ (R03005, EC 2.7.7.18). Catalysed by nicotinate-nucleotide adenylyltransferase: nadD (HLI_18850).
(5) Deamino-NAD+ => NAD+. ATP + Deamino-NAD+ + Ammonia <=> AMP + Diphosphate + NAD+ (R00189, EC 6.3.1.5). Catalysed by NAD+ synthase: nadE (HLI_06620), nadE (HLI_18565).

## Further reactions
* Succinate semialdehyde => Succinate. Succinate semialdehyde + NAD+ + H2O <=> Succinate + NADH + H+ (R00713, EC 1.2.1.16). Catalysed by succinate-semialdehyde dehydrogenase / glutarate-semialdehyde dehydrogenase: gabD (HLI_15725).
* Succinate semialdehyde => Succinate. Succinate semialdehyde + NADP+ + H2O <=> Succinate + NADPH + H+ (R00714, EC 1.2.1.16, 1.2.1.79). Catalysed by succinate-semialdehyde dehydrogenase / glutarate-semialdehyde dehydrogenase: gabD.
* Nicotinate D-ribonucleotide <=> Nicotinate. Nicotinate D-ribonucleotide + Diphosphate + ADP + Orthophosphate <=> Nicotinate + 5-Phospho-alpha-D-ribose 1-diphosphate + ATP + H2O + H+ (R01724, EC 6.3.4.21). Catalysed by nicotinate phosphoribosyltransferase: HLI_17700.
* Nicotinate D-ribonucleoside <=> Nicotinate. Nicotinate D-ribonucleoside + Orthophosphate <=> Nicotinate + alpha-D-Ribose 1-phosphate + H+ (R02295, EC 2.4.2.1). Catalysed by purine-nucleoside phosphorylase: HLI_00110; purine-nucleoside phosphorylase: deoD (HLI_17385).
* Nicotinamide D-ribonucleotide <=> NAD+. ATP + Nicotinamide D-ribonucleotide <=> Diphosphate + NAD+ (R00137, EC 2.7.7.18). Catalysed by nicotinate-nucleotide adenylyltransferase: nadD.
* NAD+ => NADP+. ATP + NAD+ <=> ADP + NADP+ (R00104, EC 2.7.1.23). Catalysed by NAD+ kinase: HLI_04875, HLI_17825.
* NAD+ => Nicotinamide. NAD+ + Histone N6-acetyl-L-lysine + H2O <=> Nicotinamide + Histone-L-lysine + O-Acetyl-ADP-ribose + H+ (R10633, EC 2.3.1.286). Catalysed by NAD-dependent protein deacetylase/lipoamidase: HLI_03080.
* NAD+ => Nicotinamide. NAD+ + Protein N6-acetyl-L-lysine + H2O <=> Nicotinamide + Protein lysine + O-Acetyl-ADP-ribose + H+ (R10634, EC 2.3.1.286). Catalysed by NAD-dependent protein deacetylase/lipoamidase: HLI_03080.
* Nicotinamide-beta-riboside <=> Nicotinamide. Nicotinamide-beta-riboside + Orthophosphate <=> Nicotinamide + alpha-D-Ribose 1-phosphate (R02294, EC 2.4.2.1). Catalysed by purine-nucleoside phosphorylase: HLI_00110; purine-nucleoside phosphorylase: deoD.

## Modules complete in this genome
* NAD biosynthesis, aspartate => quinolinate => NAD (M00115)
